L-serine biosynthesis in Pannonibacter tanglangensis

Class: Amino-acid biosynthesis. Proteins placed by automatic annotation (unreviewed entries).

Sub-pathway: L-serine from 3-phospho-D-glycerate
Step 1 of 3: phosphoglycerate dehydrogenase (EC 1.1.1.95); 2-oxoglutarate reductase (EC 1.1.1.399). Genes: serA (GWI72_02300, A0A7X5F238), GWI72_16060 (A0A7X5F4V2)
  (2R)-3-phosphoglycerate + NAD(+) = 3-phosphooxypyruvate + NADH + H(+) [RHEA:12641]
  (R)-2-hydroxyglutarate + NAD(+) = 2-oxoglutarate + NADH + H(+) [RHEA:49612]
Step 2 of 3: phosphoserine transaminase (EC 2.6.1.52). Genes: GWI72_16055 (A0A7X5F4V6)
  O-phospho-L-serine + 2-oxoglutarate = 3-phosphooxypyruvate + L-glutamate [RHEA:14329]
  4-(phosphooxy)-L-threonine + 2-oxoglutarate = (R)-3-hydroxy-2-oxo-4-phosphooxybutanoate + L-glutamate [RHEA:16573]
Step 3 of 3: phosphoserine phosphatase (EC 3.1.3.3). Genes: serB (GWI72_02025, A0A7X5J6V5)
  O-phospho-L-serine + H2O = L-serine + phosphate [RHEA:21208]
  O-phospho-D-serine + H2O = D-serine + phosphate [RHEA:24873]
